Pathway: C5-Branched dibasic acid metabolism - Pseudovibrio sp. FO-BEG1
KEGG pathway psf00660
Organism: Pseudovibrio sp. FO-BEG1 (Prokaryotes > Bacteria > Alphaproteobacteria > Pseudovibrio)
The steps and any description are KEGG's general ones. This genome's genes are matched to them by orthology.
Class: Metabolism > Carbohydrate metabolism

Isoleucine biosynthesis, pyruvate => 2-oxobutanoate (module M00535, partly present)
Step 1: Pyruvate => (R)-2-Methylmalate. Reaction R07399. No gene is listed for this step.
Step 2: (R)-2-Methylmalate <=> 2-Methylmaleate. (R)-2-Methylmalate <=> 2-Methylmaleate + H2O (R03896, EC 4.2.1.35). Catalysed by 3-isopropylmalate/(R)-2-methylmalate dehydratase large subunit: PSE_0280; 3-isopropylmalate/(R)-2-methylmalate dehydratase small subunit: PSE_0546.
Step 3: 2-Methylmaleate <=> D-erythro-3-Methylmalate. 2-Methylmaleate + H2O <=> D-erythro-3-Methylmalate (R03898, EC 4.2.1.35). Catalysed by 3-isopropylmalate/(R)-2-methylmalate dehydratase large subunit: PSE_0280; 3-isopropylmalate/(R)-2-methylmalate dehydratase small subunit: PSE_0546.
Step 4: D-erythro-3-Methylmalate <=> 2-Oxobutanoate. 2-Oxobutanoate + CO2 + NADH + H+ <=> D-erythro-3-Methylmalate + NAD+ (R00994, EC 1.1.1.85). Catalysed by 3-isopropylmalate dehydrogenase: leuB (PSE_4909).

Further reactions
  Pyruvate => Parapyruvate. Parapyruvate <=> 2 Pyruvate (R00008, EC 4.1.3.17). Catalysed by 4-hydroxy-4-methyl-2-oxoglutarate aldolase: PSE_3910.
  Pyruvate => (S)-2-Acetolactate. (S)-2-Acetolactate + CO2 <=> 2 Pyruvate (R00226, EC 2.2.1.6). Catalysed by acetolactate synthase I/II/III large subunit: PSE_0847, ilvG (PSE_1423), budB (PSE_2991), PSE_4203, PSE_p0001; acetolactate synthase I/III small subunit: PSE_4204.
  Propanoyl-CoA + Glyoxylate <=> L-erythro-3-Methylmalyl-CoA (R00934, EC 4.1.3.24). Catalysed by malyl-CoA/(S)-citramalyl-CoA lyase: PSE_3192.
  L-erythro-3-Methylmalyl-CoA <=> 2-Methylfumaryl-CoA. L-erythro-3-Methylmalyl-CoA <=> 2-Methylfumaryl-CoA + H2O (R05076, EC 4.2.1.148). Catalysed by 2-methylfumaryl-CoA hydratase: PSE_4924.
  Itaconate <=> Itaconyl-CoA. ATP + Itaconate + CoA <=> ADP + Orthophosphate + Itaconyl-CoA (R02404, EC 6.2.1.5). Catalysed by succinyl-CoA synthetase alpha subunit: sucD (PSE_0616); succinyl-CoA synthetase beta subunit: sucC (PSE_0615).
  Itaconyl-CoA <=> Itaconate. Succinyl-CoA + Itaconate <=> Succinate + Itaconyl-CoA (R02407, EC 2.8.3.-). Catalysed by itaconate CoA-transferase: PSE_3168.
  (3S)-Citramalyl-CoA <=> Pyruvate. (3S)-Citramalyl-CoA <=> Acetyl-CoA + Pyruvate (R00237, EC 4.1.3.25). Catalysed by malyl-CoA/(S)-citramalyl-CoA lyase: PSE_3192; (S)-citramalyl-CoA lyase: clybl (PSE_3167).
